16S rRNA modification in Mycobacterium marinum M

Genome GCF_000018345.1 (Actinomycetota); 11 of 16 orthologous groups present.

- RsmA, 16S rRNA A1518 and A1519 N6-dimethyltransferase RsmA/KsgA/DIM1 (COG0030; EC 2.1.1.182): MMAR_RS11750 (WP_012394107.1, 190 aa), MMAR_RS22440 (WP_041324920.1, 310 aa)
  adenosine(1518)/adenosine(1519) in 16S rRNA + 4 S-adenosyl-L-methionine = N(6)-dimethyladenosine(1518)/N(6)-dimethyladenosine(1519) in 16S rRNA + 4 S-adenosyl-L-homocysteine + 4 H(+)
- RsmB, 16S rRNA C967 or C1407 C5-methylase, RsmB/RsmF family (COG0144; EC 2.1.1.176): MMAR_RS11035 (WP_020724953.1, 457 aa)
  cytidine(967) in 16S rRNA + S-adenosyl-L-methionine = 5-methylcytidine(967) in 16S rRNA + S-adenosyl-L-homocysteine + H(+)
- RsmD, 16S rRNA G966 N2-methylase RsmD (COG0742; EC 2.1.1.171): MMAR_RS08670 (WP_081435690.1, 184 aa)
  guanosine(966) in 16S rRNA + S-adenosyl-L-methionine = N(2)-methylguanosine(966) in 16S rRNA + S-adenosyl-L-homocysteine + H(+)
- RsmE, 16S rRNA U1498 N3-methylase RsmE (COG1385; EC 2.1.1.193): MMAR_RS18350 (WP_012395298.1, 253 aa)
  uridine(1498) in 16S rRNA + S-adenosyl-L-methionine = N(3)-methyluridine(1498) in 16S rRNA + S-adenosyl-L-homocysteine + H(+)
- RsmG, 16S rRNA G527 N7-methylase RsmG (COG0357; EC 2.1.1.170): MMAR_RS27525 (WP_012396981.1, 228 aa)
  guanosine(527) in 16S rRNA + S-adenosyl-L-methionine = N(7)-methylguanosine(527) in 16S rRNA + S-adenosyl-L-homocysteine
- RmsH, 16S rRNA C1402 N4-methylase RsmH (COG0275; EC 2.1.1.199): MMAR_RS15960 (WP_085979825.1, 395 aa)
  cytidine(1402) in 16S rRNA + S-adenosyl-L-methionine = N(4)-methylcytidine(1402) in 16S rRNA + S-adenosyl-L-homocysteine + H(+)
- RsmI, 16S rRNA C1402 (ribose-2'-O) methylase RsmI (COG0313; EC 2.1.1.198): MMAR_RS22500 (WP_012396042.1, 284 aa)
  cytidine(1402) in 16S rRNA + S-adenosyl-L-methionine = 2'-O-methylcytidine(1402) in 16S rRNA + S-adenosyl-L-homocysteine + H(+)
- RimM, 16S rRNA maturation factor RimM (COG0806): MMAR_RS08925 (WP_012393602.1, 174 aa)
- RsuA, 16S rRNA U516 or 23S rRNA U2605 pseudouridylate synthase RsuA (COG1187; EC 5.4.99.19): MMAR_RS12605 (WP_085979816.1, 254 aa)
  uridine(516) in 16S rRNA = pseudouridine(516) in 16S rRNA
- YbeY, 16S rRNA maturation RNase YbeY (COG0319): MMAR_RS18325 (WP_011741360.1, 178 aa)
- RlmE, 16S rRNA U1369 methylase RlmE/FtsJ (COG0293): MMAR_RS22610 (WP_012396063.1, 221 aa)
Not found in this genome: RsmC (COG2813), IMP4 (COG2136), Nop10 (COG2260), Tsr3 (COG2042), GAR1 (COG3277)
